Glycolysis / Gluconeogenesis - Microbacterium oleivorans
KEGG pathway moo00010
Organism: Microbacterium oleivorans (Prokaryotes > Bacteria > Actinomycetota > Microbacterium)
Derived from the reference map by orthology, which does not show that the pathway is active here.
Class: Metabolism > Carbohydrate metabolism

Glycolysis is the process of converting glucose into pyruvate and generating small amounts of ATP (energy) and NADH (reducing power). It is a central pathway that produces important precursor metabolites: six-carbon compounds of glucose-6P and fructose-6P and three-carbon compounds of glycerone-P, glyceraldehyde-3P, glycerate-3P, phosphoenolpyruvate, and pyruvate. Acetyl-CoA, another important precursor metabolite, is produced by oxidative decarboxylation of pyruvate. When the enzyme genes of this pathway are examined in completely sequenced genomes, the reaction steps of three-carbon compounds from glycerone-P to pyruvate form a conserved core module, which is found in almost all organisms and which sometimes contains operon structures in bacterial genomes. Gluconeogenesis is a synthesis pathway of glucose from noncarbohydrate precursors. It is essentially a reversal of glycolysis with minor variations of alternative paths.

## Glycolysis (Embden-Meyerhof pathway), glucose => pyruvate (module M00001, complete in this genome)
Step 1: alpha-D-Glucose => alpha-D-Glucose 6-phosphate. ATP + alpha-D-Glucose <=> ADP + alpha-D-Glucose 6-phosphate (R01786, EC 2.7.1.2). Catalysed by glucokinase: glkA_1 (BWL13_01031), glkA_3 (BWL13_02316). Alternatively: Polyphosphate + alpha-D-Glucose <=> Polyphosphate + alpha-D-Glucose 6-phosphate (R02189, EC 2.7.1.63). Catalysed by polyphosphate glucokinase: ppgK (BWL13_01310).
Step 2: alpha-D-Glucose 6-phosphate <=> D-Fructose 6-phosphate (R13199, EC 5.3.1.9). Catalysed by glucose-6-phosphate isomerase: pgi (BWL13_00527).
Step 3: D-Fructose 6-phosphate => D-Fructose 1,6-bisphosphate. ATP + D-Fructose 6-phosphate <=> ADP + D-Fructose 1,6-bisphosphate (R00756, EC 2.7.1.11). Catalysed by ATP-dependent phosphofructokinase / diphosphate-dependent phosphofructokinase: pfp (BWL13_02047).
Step 4: D-Fructose 1,6-bisphosphate <=> Glycerone phosphate + D-Glyceraldehyde 3-phosphate (R01068, EC 4.1.2.13). Catalysed by fructose-bisphosphate aldolase, class II: fba (BWL13_01758).
Step 5: Glycerone phosphate <=> D-Glyceraldehyde 3-phosphate. D-Glyceraldehyde 3-phosphate <=> Glycerone phosphate (R01015, EC 5.3.1.1). Catalysed by triosephosphate isomerase (TIM): tpiA (BWL13_01095).
Step 6: D-Glyceraldehyde 3-phosphate <=> 3-Phospho-D-glyceroyl phosphate. D-Glyceraldehyde 3-phosphate + Orthophosphate + NAD+ <=> 3-Phospho-D-glyceroyl phosphate + NADH + H+ (R01061, EC 1.2.1.12). Catalysed by glyceraldehyde 3-phosphate dehydrogenase (phosphorylating): gap (BWL13_01093).
Step 7: 3-Phospho-D-glyceroyl phosphate <=> 3-Phospho-D-glycerate. ATP + 3-Phospho-D-glycerate <=> ADP + 3-Phospho-D-glyceroyl phosphate (R01512, EC 2.7.2.3). Catalysed by phosphoglycerate kinase: pgk (BWL13_01094).
Step 8: 3-Phospho-D-glycerate <=> 2-Phospho-D-glycerate. 2-Phospho-D-glycerate <=> 3-Phospho-D-glycerate (R01518, EC 5.4.2.11). Catalysed by 2,3-bisphosphoglycerate-dependent phosphoglycerate mutase: gpmA (BWL13_00868).
Step 9: 2-Phospho-D-glycerate <=> Phosphoenolpyruvate. 2-Phospho-D-glycerate <=> Phosphoenolpyruvate + H2O (R00658, EC 4.2.1.11). Catalysed by enolase 1/2/3: eno (BWL13_01784).
Step 10: Phosphoenolpyruvate => Pyruvate. ATP + Pyruvate <=> ADP + Phosphoenolpyruvate (R00200, EC 2.7.1.40). Catalysed by pyruvate kinase: pyk (BWL13_01432).

## Gluconeogenesis, oxaloacetate => fructose-6P (module M00003, complete in this genome)
Step 1: Oxaloacetate => Phosphoenolpyruvate. GTP + Oxaloacetate <=> GDP + Phosphoenolpyruvate + CO2 (R00431, EC 4.1.1.32). Catalysed by phosphoenolpyruvate carboxykinase (GTP): pckG (BWL13_02268). Alternatively: ITP + Oxaloacetate <=> IDP + Phosphoenolpyruvate + CO2 (R00726, EC 4.1.1.32). Catalysed by phosphoenolpyruvate carboxykinase (GTP): pckG.
Step 2: Phosphoenolpyruvate <=> 2-Phospho-D-glycerate. Reaction R00658 (eno), as in step 9 of module M00001.
Step 3: 2-Phospho-D-glycerate <=> 3-Phospho-D-glycerate. Reaction R01518 (gpmA), as in step 8 of module M00001.
Step 4: 3-Phospho-D-glycerate <=> 3-Phospho-D-glyceroyl phosphate. Reaction R01512 (pgk), as in step 7 of module M00001.
Step 5: 3-Phospho-D-glyceroyl phosphate <=> D-Glyceraldehyde 3-phosphate. Reaction R01061 (gap), as in step 6 of module M00001.
Step 6: D-Glyceraldehyde 3-phosphate <=> Glycerone phosphate. Reaction R01015 (tpiA), as in step 5 of module M00001.
Step 7: Glycerone phosphate + D-Glyceraldehyde 3-phosphate <=> D-Fructose 1,6-bisphosphate. Reaction R01068 (fba), as in step 4 of module M00001.
Step 8: D-Fructose 1,6-bisphosphate => D-Fructose 6-phosphate. D-Fructose 1,6-bisphosphate + H2O <=> D-Fructose 6-phosphate + Orthophosphate (R00762, EC 3.1.3.11). Catalysed by fructose-1,6-bisphosphatase II: glpX (BWL13_01757).

## Pyruvate oxidation, pyruvate => acetyl-CoA (module M00307, complete in this genome)
Step 1: Pyruvate + Thiamin diphosphate => 2-(alpha-Hydroxyethyl)thiamine diphosphate. Pyruvate + Thiamin diphosphate <=> 2-(alpha-Hydroxyethyl)thiamine diphosphate + CO2 (R00014, EC 1.2.4.1). Catalysed by pyruvate dehydrogenase E1 component: aceE (BWL13_01304).
Step 2: 2-(alpha-Hydroxyethyl)thiamine diphosphate + Enzyme N6-(lipoyl)lysine <=> [Dihydrolipoyllysine-residue acetyltransferase] S-acetyldihydrolipoyllysine + Thiamin diphosphate (R03270, EC 1.2.4.1). Catalysed by pyruvate dehydrogenase E1 component: aceE.
Step 3: [Dihydrolipoyllysine-residue acetyltransferase] S-acetyldihydrolipoyllysine <=> Acetyl-CoA + Enzyme N6-(dihydrolipoyl)lysine. Acetyl-CoA + Enzyme N6-(dihydrolipoyl)lysine <=> CoA + [Dihydrolipoyllysine-residue acetyltransferase] S-acetyldihydrolipoyllysine (R02569, EC 2.3.1.12). Catalysed by pyruvate dehydrogenase E2 component (dihydrolipoyllysine-residue acetyltransferase): aceF (BWL13_01321).
Alternative to steps 1-3: Pyruvate => Acetyl-CoA. Pyruvate + CoA + NAD+ <=> Acetyl-CoA + CO2 + NADH + H+ (R00209, EC 1.2.1.104). Catalysed by pyruvate dehydrogenase E1 component: aceE; dihydrolipoyl dehydrogenase: lpdC (BWL13_01020), pdhD (BWL13_01322); pyruvate dehydrogenase E2 component (dihydrolipoyllysine-residue acetyltransferase): aceF.
Step 4: Enzyme N6-(dihydrolipoyl)lysine <=> Enzyme N6-(lipoyl)lysine. Enzyme N6-(dihydrolipoyl)lysine + NAD+ <=> Enzyme N6-(lipoyl)lysine + NADH + H+ (R07618, EC 1.8.1.4). Catalysed by dihydrolipoyl dehydrogenase: lpdC, pdhD.

## Further reactions
alpha-D-Glucose <=> beta-D-Glucose (R01602, EC 5.1.3.3). Catalysed by aldose 1-epimerase: galM (BWL13_00144), BWL13_00491.
beta-D-Glucose => beta-D-Glucose 6-phosphate. ATP + beta-D-Glucose <=> ADP + beta-D-Glucose 6-phosphate (R01600, EC 2.7.1.2). Catalysed by glucokinase: glkA_1, glkA_3.
beta-D-Glucose => beta-D-Glucose 6-phosphate. Polyphosphate + beta-D-Glucose <=> Polyphosphate + beta-D-Glucose 6-phosphate (R02187, EC 2.7.1.63). Catalysed by polyphosphate glucokinase: ppgK.
alpha-D-Glucose 6-phosphate <=> beta-D-Glucose 6-phosphate (R02739, EC 5.3.1.9). Catalysed by glucose-6-phosphate isomerase: pgi.
alpha-D-Glucose 6-phosphate <=> beta-D-Fructose 6-phosphate (R02740, EC 5.3.1.9). Catalysed by glucose-6-phosphate isomerase: pgi.
D-Fructose 6-phosphate <=> D-Fructose 1,6-bisphosphate. Diphosphate + D-Fructose 6-phosphate <=> Orthophosphate + D-Fructose 1,6-bisphosphate (R00764, EC 2.7.1.90). Catalysed by ATP-dependent phosphofructokinase / diphosphate-dependent phosphofructokinase: pfp.
Acetate => Acetyl-CoA. ATP + Acetate + CoA <=> AMP + Diphosphate + Acetyl-CoA (R00235, EC 6.2.1.1). Catalysed by acetyl-CoA synthetase: acsA_2 (BWL13_01411), acsA_1 (BWL13_00779).
Acetaldehyde <=> Acetate. Acetaldehyde + NADP+ + H2O <=> Acetate + NADPH + H+ (R00711, EC 1.2.1.-). Catalysed by aldehyde dehydrogenase: thcA (BWL13_02923).
(S)-Lactate <=> Pyruvate. (S)-Lactate + NAD+ <=> Pyruvate + NADH + H+ (R00703, EC 1.1.1.27). Catalysed by L-lactate dehydrogenase: ldh2 (BWL13_00296).
Ethanol <=> Acetaldehyde. Ethanol + NADP+ <=> Acetaldehyde + NADPH + H+ (R00746, EC 1.1.1.2). Catalysed by alcohol dehydrogenase (NADP+): adhc1 (BWL13_02753).
Ethanol <=> Acetaldehyde. Ethanol + NAD+ <=> Acetaldehyde + NADH + H+ (R00754, EC 1.1.1.1). Catalysed by alcohol dehydrogenase, propanol-preferring: adh (BWL13_01364).
D-Glucose 1-phosphate <=> alpha-D-Glucose 6-phosphate (R00959, EC 5.4.2.2). Catalysed by phosphoglucomutase: pgm (BWL13_00413).
Salicin 6-phosphate => beta-D-Glucose 6-phosphate. Salicin 6-phosphate + H2O <=> Salicyl alcohol + beta-D-Glucose 6-phosphate (R05134, EC 3.2.1.86). Catalysed by 6-phospho-beta-glucosidase: bglH (BWL13_02569).
Arbutin 6-phosphate => beta-D-Glucose 6-phosphate. Arbutin 6-phosphate + H2O <=> Hydroquinone + beta-D-Glucose 6-phosphate (R05133, EC 3.2.1.86). Catalysed by 6-phospho-beta-glucosidase: bglH.

## Modules complete in this genome
Glycolysis, core module involving three-carbon compounds (M00002)
Gluconeogenesis, oxaloacetate => fructose-6P (M00003)
Glycolysis (Embden-Meyerhof pathway), glucose => pyruvate (M00001)
Pyruvate oxidation, pyruvate => acetyl-CoA (M00307)
